Organism: Tsukamurella tyrosinosolvens. Proteins placed by automatic annotation (unreviewed entries).

Member: phenylacetate--CoA ligase (EC 6.2.1.30). Genes: SAMN04489793_1763 (A0A1H4QIN1)
  2-phenylacetate + ATP + CoA = phenylacetyl-CoA + AMP + diphosphate [RHEA:20956]

Pathway: phenylacetate degradation (aromatic compound metabolism) in Tsukamurella tyrosinosolvens.
